Pentose phosphate pathway in uncultured Gardnerella sp.
Subsystem of 293424.15 (emmamglass/bacterialvaginosis_interactions), a genome-scale metabolic model of uncultured Gardnerella sp.. It holds 9 reactions and 13 genes.
The model file names no subsystems; reactions are grouped by the subsystem or pathway that their identifiers have in BiGG, VMH, KEGG or MetaCyc, so a group may be only a fragment of its pathway.
Identifiers like phau:PH4a_17015 are KEGG genes, often of other species, which seem to stand in for this genome's matching genes.

1. Ribokinase, EC 2.7.1.15
   ATP + D-Ribose <=> ADP + H+ + ribose-5-phosphate  (cytosol)
   Genes: phau:PH4a_17015 or gvg:HMPREF0421_20202 or svi:Svir_18020

2. 5-phosphoribose pyrophosphorylase, EC 2.7.6.1
   ATP + ribose-5-phosphate <=> AMP + H+ + PRPP  (cytosol)
   Genes: gva:HMPREF0424_1175 or gva:HMPREF0424_1015

3. 5-phosphoribose isomerase, EC 5.3.1.6
   ribose-5-phosphate <=> D-Ribulose5-phosphate  (cytosol)
   Genes: gva:HMPREF0424_0296

4. Phosphogluconate Dehydrogenase (Decarboxylating), EC 1.1.1.351, 1.1.1.44
   NADP + 6-Phospho-D-gluconate <=> NADPH + CO2 + D-Ribulose5-phosphate  (cytosol)
   Genes: gva:HMPREF0424_0180 or snu:SPNA45_01674

5. Deoxyribokinase, EC 2.7.1.15
   deoxyribose-5-phosphate + ADP + H+ <=> Thyminose + ATP  (cytosol)
   Genes: phau:PH4a_17015 or gvg:HMPREF0421_20202 or svi:Svir_18020

6. 6-phosphoglucose dehydrogenase, EC 1.1.1.49
   NADP + beta-D-Glucose 6-phosphate <=> NADPH + 6-phospho-D-glucono-1-5-lactone + H+  (cytosol)
   Genes: gva:HMPREF0424_0185

7. 6-Phosphogluconolactonase, EC 3.1.1.31
   H2O + 6-phospho-D-glucono-1-5-lactone <=> 6-Phospho-D-gluconate + H+  (cytosol)
   Genes: gva:HMPREF0424_0183

8. Transaldolase, EC 2.2.1.2
   Sedoheptulose7-phosphate + Glyceraldehyde3-phosphate <=> D-fructose-6-phosphate + D-Erythrose4-phosphate  (cytosol)
   Genes: gva:HMPREF0424_0903

9. Phosphoglucomutase, EC 5.4.2.2, 5.4.2.7
   Ribose 1-phosphate <=> alpha-D-Ribose 5-phosphate  (cytosol)
   Genes: salx:SALLE_v1c03860 or gvg:HMPREF0421_20388

Genes: phau:PH4a_17015, gvg:HMPREF0421_20202, svi:Svir_18020, gva:HMPREF0424_0185, gva:HMPREF0424_1175, gva:HMPREF0424_1015, gva:HMPREF0424_0183, gva:HMPREF0424_0296, gva:HMPREF0424_0180, snu:SPNA45_01674, gva:HMPREF0424_0903, salx:SALLE_v1c03860, gvg:HMPREF0421_20388